A KEGG organism pathway
Organism: Micromonospora cynarisoli HUAS LYJ1
Derived from the reference map by orthology, which does not show that the pathway is active here.
Only part of this genome's gene assignments is listed here.

## Reactions
* Malonyl-[acp] methyl ester => 3-Ketoglutaryl-[acp] methyl ester. Malonyl-[acp] methyl ester + Malonyl-[acyl-carrier protein] <=> 3-Ketoglutaryl-[acp] methyl ester + CO2 + Acyl-carrier protein (R10115, EC 2.3.1.179). Catalysed by 3-oxoacyl-[acyl-carrier-protein] synthase II: fabF (Q2K16_12300).
* Glutaryl-[acp] methyl ester => 3-Ketopimeloyl-[acp] methyl ester. Glutaryl-[acp] methyl ester + Malonyl-[acyl-carrier protein] <=> 3-Ketopimeloyl-[acp] methyl ester + CO2 + Acyl-carrier protein (R10119, EC 2.3.1.179). Catalysed by 3-oxoacyl-[acyl-carrier-protein] synthase II: fabF.
* 7,8-Diaminononanoate => Dethiobiotin. ATP + 7,8-Diaminononanoate + CO2 <=> ADP + Orthophosphate + Dethiobiotin (R03182, EC 6.3.3.3). Catalysed by dethiobiotin synthetase: bioD (Q2K16_29645).
* 8-Amino-7-(carboxyamino)nonanoate => Dethiobiotin. 8-Amino-7-(carboxyamino)nonanoate + ATP <=> Dethiobiotin + ADP + Orthophosphate (R12934, EC 6.3.3.3). Catalysed by dethiobiotin synthetase: bioD.

Name of this pathway: Biotin metabolism - Micromonospora cynarisoli HUAS LYJ1
KEGG pathway mcyn00780
Class: Metabolism > Metabolism of cofactors and vitamins
